Organism: Panicum hallii
Source: MapMan bin assignment (PLAZA 5.0)

Genes assigned to this bin (7):
Pahal.1G371800 Pahal.4G245700 Pahal.5G199000 Pahal.5G433300 Pahal.6G059300 Pahal.6G216500 Pahal.9G503300

MapMan bin: Lipid metabolism > fatty acid biosynthesis > fatty acid desaturation > delta-12/delta-15 fatty acid desaturase (FAD2/3/6-8)
Identifier: 5.1.7.3
Parent bin: Lipid metabolism > fatty acid biosynthesis > fatty acid desaturation
